Organism: Cyanoderma ruficeps. Proteins placed by automatic annotation (unreviewed entries).

Sub-pathway: GMP from XMP (L-Gln route)
Step 1 of 1: GMP synthase (glutamine-hydrolyzing) (EC 6.3.5.2). Genes: ENSCRFG00000005116.1 (A0A8C3QHV5)
  XMP + L-glutamine + ATP + H2O = GMP + L-glutamate + AMP + diphosphate + 2 H(+) [RHEA:11680]

Pathway: GMP biosynthesis (purine metabolism) in Cyanoderma ruficeps.
